MapMan bin: Coenzyme metabolism > tetrahydrofolate metabolism > tetrahydrofolate (THF) interconversions
Species: Zoysia japonica ssp. nagirizaki
Database: MapMan bin assignment (PLAZA 5.0)
Identifier: 7.5.7
Parent bin: Coenzyme metabolism > tetrahydrofolate metabolism
Child terms with annotated genes: Coenzyme metabolism > tetrahydrofolate metabolism > tetrahydrofolate (THF) interconversions > 10-formyl-THF synthetase (2); Coenzyme metabolism > tetrahydrofolate metabolism > tetrahydrofolate (THF) interconversions > bifunctional 5,10-methylene-THF dehydrogenase and 5,10-methenyl-THF cyclohydrolase (4); Coenzyme metabolism > tetrahydrofolate metabolism > tetrahydrofolate (THF) interconversions > 5,10-methenyl-THF synthetase (1); Coenzyme metabolism > tetrahydrofolate metabolism > tetrahydrofolate (THF) interconversions > 5,10-methylene-THF reductase (2); Coenzyme metabolism > tetrahydrofolate metabolism > tetrahydrofolate (THF) interconversions > 5-formyl-THF cycloligase (1)

Coenzyme metabolism > tetrahydrofolate metabolism > tetrahydrofolate (THF) interconversions > 10-formyl-THF synthetase (2):
Zjn_sc00039.1.g01710.1.sm.mkhc, Zjn_sc00018.1.g04140.1.sm.mkhc

Coenzyme metabolism > tetrahydrofolate metabolism > tetrahydrofolate (THF) interconversions > bifunctional 5,10-methylene-THF dehydrogenase and 5,10-methenyl-THF cyclohydrolase (4):
- Zjn_sc00039.1.g05510.1.am.mkhc
- Zjn_sc00152.1.g00700.1.sm.mkhc
- Zjn_sc00155.1.g00800.1.am.mkhc
- Zjn_sc00024.1.g00870.1.sm.mkhc

Coenzyme metabolism > tetrahydrofolate metabolism > tetrahydrofolate (THF) interconversions > 5,10-methenyl-THF synthetase (1):
Zjn_sc00097.1.g01040.1.sm.mk

Coenzyme metabolism > tetrahydrofolate metabolism > tetrahydrofolate (THF) interconversions > 5,10-methylene-THF reductase (2):
Zjn_sc00013.1.g08190.1.am.mkhc, Zjn_sc00014.1.g08290.1.sm.mkhc

Coenzyme metabolism > tetrahydrofolate metabolism > tetrahydrofolate (THF) interconversions > 5-formyl-THF cycloligase (1):
Zjn_sc00008.1.g09970.1.sm.mkhc
